# LSS
Organism: Homo sapiens

Predicted complexes listed under this subunit:
LSS, GGTLC1 [hu.MAP3]
LSS, PPARGC1B, PNKD, MLXIP [hu.MAP]
LSS, PNKD, PBXIP1, DCUN1D5, ARL2BP [hu.MAP2]
LSS, PRMT9, PNKD, PBXIP1, GOLPH3L, ARL2BP [hu.MAP2]
LSS, PRMT9, SETX, PPFIBP1, PPARGC1B, PNKD, ATRIP, RADIL, DCUN1D5, GOLPH3L, MLXIP [hu.MAP]